D-Glutamine and D-glutamate metabolism in Faecalibacterium longum CLA-AA-H243
Subsystem of 2881271.3 (emmamglass/ProbioticsAndWomensHealth), a genome-scale metabolic model of Faecalibacterium longum CLA-AA-H243. It holds 3 reactions and 3 genes.
The model file names no subsystems; reactions are grouped by the subsystem or pathway that their identifiers have in BiGG, VMH, KEGG or MetaCyc, so a group may be only a fragment of its pathway.
Identifiers like fpr:FP2_02390 are KEGG genes, often of other species, which seem to stand in for this genome's matching genes.

1. Glutamate Racemase, EC 5.1.1.3
   L-Glutamate ⇌ D-Glutamate  (cytosol)
   Genes: fpr:FP2_02390

2. UDP-N-acetylmuramoyl-L-alanine:D-glutamate ligase(ADP-forming), EC 6.3.2.9
   UDP-N-acetylmuramoyl-L-alanine + ATP + D-Glutamate → UDP-N-acetylmuramoyl-L-alanyl-D-glutamate + ADP + Phosphate + H+  (cytosol)
   Genes: fpr:FP2_20780

3. UDP-N-acetylmuramate:L-alanine ligase (ADP-forming), EC 6.3.2.8
   ATP + L-Alanine + UDP-MurNAc → ADP + Phosphate + H+ + UDP-N-acetylmuramoyl-L-alanine  (cytosol)
   Genes: fpr:FP2_23390